Organism: Izhakiella capsodis. Proteins placed by automatic annotation (unreviewed entries).

Sub-pathway: adenosylcobalamin from cob(II)yrinate a,c-diamide
Step 2 of 7: corrinoid adenosyltransferase (EC 2.5.1.17). Genes: SAMN05216516_101511 (A0A1I4V2S0)
  2 cob(II)yrinate a,c diamide + reduced [electron-transfer flavoprotein] + 2 ATP = 2 adenosylcob(III)yrinate a,c-diamide + 2 triphosphate + oxidized [electron-transfer flavoprotein] + 3 H(+) [RHEA:11528]
  2 cob(II)alamin + reduced [electron-transfer flavoprotein] + 2 ATP = 2 adenosylcob(III)alamin + 2 triphosphate + oxidized [electron-transfer flavoprotein] + 3 H(+) [RHEA:28671]

Sub-pathway: precorrin-2 from uroporphyrinogen III
Step 1 of 1: uroporphyrinogen-III C-methyltransferase (EC 2.1.1.107); precorrin-2 dehydrogenase (EC 1.3.1.76); sirohydrochlorin ferrochelatase (EC 4.99.1.4). Genes: cysG (SAMN05216516_102373, A0A1I4WAA7)
  uroporphyrinogen III + 2 S-adenosyl-L-methionine = precorrin-2 + 2 S-adenosyl-L-homocysteine + H(+) [RHEA:32459]
  precorrin-2 + NAD(+) = sirohydrochlorin + NADH + 2 H(+) [RHEA:15613]
  siroheme + 2 H(+) = sirohydrochlorin + Fe(2+) [RHEA:24360]

Pathway: adenosylcobalamin biosynthesis (cofactor biosynthesis) in Izhakiella capsodis.
